# Base excision repair - Pseudomonas wayambapalatensis
KEGG pathway pwy03410
Organism: Pseudomonas wayambapalatensis (Prokaryotes > Bacteria > other Gammaproteobacteria > Pseudomonas)
Genes are placed on KEGG's reference pathway by orthology. The organism may not use every step.
Class: Genetic Information Processing > Replication and repair

Base excision repair (BER) is the predominant DNA damage repair pathway for the processing of small base lesions, derived from oxidation and alkylation damages. BER is normally defined as DNA repair initiated by lesion-specific DNA glycosylases and completed by either of the two sub-pathways: short-patch BER where only one nucleotide is replaced and long-patch BER where 2-13 nucleotides are replaced. Each sub-pathway of BER relies on the formation of protein complexes that assemble at the site of the DNA lesion and facilitate repair in a coordinated fashion. This process of complex formation appears to provide an increase in specificity and efficiency to the BER pathway, thereby facilitating the maintenance of genome integrity by preventing the accumulation of highly toxic repair intermediates.

Genes
  nth (HU734_019745): endonuclease III [K10773; EC 3.2.2.-, 4.2.99.18]
  ung (HU734_020090): uracil-DNA glycosylase [K03648; EC 3.2.2.27]
  HU734_023020: DNA-3-methyladenine glycosylase [K03652; EC 3.2.2.21]
  mutM (HU734_001995): bifunctional DNA-formamidopyrimidine glycosylase/DNA-(apurinic or apyrimidinic site) lyase [K10563; EC 3.2.2.23, 4.2.99.18]
  HU734_021885: DNA-3-methyladenine glycosylase [K01247; EC 3.2.2.21]
  HU734_000810: DNA-3-methyladenine glycosylase I [K01246; EC 3.2.2.20]
  crc (HU734_000345): catabolite repression control protein Crc [K01142; EC 3.1.11.2]
  xthA (HU734_011515): exodeoxyribonuclease III [K01142; EC 3.1.11.2]
  xth (HU734_012120): exodeoxyribonuclease III [K01142; EC 3.1.11.2]
  polA (HU734_000480): DNA polymerase I [K02335; EC 2.7.7.7]
  recJ (HU734_020300): single-stranded-DNA-specific exonuclease RecJ [K07462; EC 3.1.-.-]
  ligB (HU734_003095): NAD-dependent DNA ligase LigB [K01972; EC 6.5.1.2]
  ligA (HU734_017765): NAD-dependent DNA ligase LigA [K01972; EC 6.5.1.2]
